Organism: Camelina sativa

Inferred computationally, by protein orthology, from the curated rice pathway; names of forms and residue numbers follow that pathway's proteins.

Steps (the source gives no order):

Step 1: Conversion of HPP to HGTA
Inputs: HPP + O2
Outputs: CO2 + HGTA
Compartment: cytosol
Enzyme or catalyst: Homologues of 4-hydroxylphenyl pyruvate dehydrogenase/glyoxalase family protein, 4-hydroxyphenylpyruvate dioxygenase activity (EC 1.13.11.27)
Where:
  HPP = 3-(4-hydroxyphenyl)pyruvate
  HGTA = homogentisate
  Homologues of 4-hydroxylphenyl pyruvate dehydrogenase/glyoxalase family protein = any of Csa03g009990, Csa17g020840, Csa17g010010, Csa17g009980, Csa17g010140, LOC104739209
Follows, from another pathway: Tyrosine aminotransferase
Leads on, in another pathway, to: Homogentisate 1,2-dioxygenase

Step 2: Conversion of MPBQ to DMPBQ
Inputs: 2-methyl-6-phytyl-1,4-benzoquinone + AdoMet
Outputs: 2,3-dimethyl-6-phytyl-1,4-benzoquinone + AdoHcy
Compartment: chloroplast stroma
Enzyme or catalyst: Homologues of MPBQ methyltransferase [chloroplast inner membrane], methyltransferase activity (EC 2.1.1)
Where:
  2-methyl-6-phytyl-1,4-benzoquinone = (R,R)-2-methyl-6-phytylhydroquinone
  AdoMet = S-adenosyl-L-methionine zwitterion
  2,3-dimethyl-6-phytyl-1,4-benzoquinone = (R,R)-2,3-dimethyl-6-phytylhydroquinone
  AdoHcy = S-adenosyl-L-homocysteine zwitterion
  Homologues of MPBQ methyltransferase = any of Csa16g001120, LOC104788679, LOC104788680, Csa07g001210, Csa07g001200

Step 3: Conversion of gamma-tocopherol to alpha-tocopherol
Inputs: AdoMet + gamma-tocopherol
Outputs: AdoHcy + alpha-tocopherol
Compartment: chloroplast stroma
Where:
  alpha-tocopherol = (R,R,R)-alpha-tocopherol

Step 4: Conversion of delta-tocopherol to beta-tocopherol
Inputs: delta-tocopherol + AdoMet
Outputs: beta-tocopherol + AdoHcy
Compartment: chloroplast stroma
Enzyme or catalyst: Homologues of delta-tocopherol methyltransferase, tocopherol C-methyltransferase activity (EC 2.1.1.95)
Where:
  Homologues of delta-tocopherol methyltransferase = any of Csa02g032400, LOC104722834, Csa11g074230, LOC104760795

Genes (15): Csa02g032400, Csa03g009990, Csa07g001200, Csa07g001210, Csa11g074230, Csa16g001120, Csa17g009980, Csa17g010010, Csa17g010140, Csa17g020840, LOC104722834, LOC104739209, LOC104760795, LOC104788679, LOC104788680

Pathway: Vitamin E biosynthesis
Plant Reactome R-CST-1119287; GO: vitamin E biosynthetic process (GO:0010189)

Parent pathway: Cofactor biosyntheses